D-gluconate degradation in Cariama cristata

Class: Carbohydrate acid metabolism. Proteins placed by automatic annotation (unreviewed entries).

Member: gluconokinase (EC 2.7.1.12). Genes: N322_13668 (A0A091MBZ1)
  D-gluconate + ATP = 6-phospho-D-gluconate + ADP + H(+) [RHEA:19433]
